Carbohydrate metabolism > oligosaccharide metabolism > galactinol synthase
Chara braunii, MapMan bin assignment (PLAZA 5.0)

Identifier: 3.4.1
Parent bin: Carbohydrate metabolism > oligosaccharide metabolism

Genes assigned to this bin (2):
- CBR_g31702
- CBR_g39922
